Organism: Streptomyces cacaoi. Proteins placed by automatic annotation (unreviewed entries).

Sub-pathway: L-ectoine from L-aspartate 4-semialdehyde
Step 1 of 3: diaminobutyrate--2-oxoglutarate transaminase (EC 2.6.1.76). Genes: ectB (SCA03_68770, A0A4Y3R9G0)
  L-2,4-diaminobutanoate + 2-oxoglutarate = L-aspartate 4-semialdehyde + L-glutamate [RHEA:11160]
Step 2 of 3: diaminobutyrate acetyltransferase (EC 2.3.1.178). Genes: ectA (SCA03_68760, A0A4Y3R997)
  L-2,4-diaminobutanoate + acetyl-CoA = (2S)-4-acetamido-2-aminobutanoate + CoA + H(+) [RHEA:16901]
Step 3 of 3: ectoine synthase (EC 4.2.1.108). Genes: ectC_1 (SCA03_50120, A0A4Y3R456), ectC_2 (SCA03_68780, A0A4Y3RCA3)
  (2S)-4-acetamido-2-aminobutanoate = L-ectoine + H2O [RHEA:17281]

Pathway: ectoine biosynthesis (amine and polyamine biosynthesis) in Streptomyces cacaoi.
